Pathway: Other glycan degradation - Apis mellifera (honey bee)
KEGG pathway ame00511
Organism: Apis mellifera (honey bee) (Eukaryotes > Animals > Insects > Hymenoptera)
The steps and any description are KEGG's general ones. This genome's genes are matched to them by orthology.
Class: Metabolism > Glycan biosynthesis and metabolism

Genes:
- 725756: beta-galactosidase [K12309; EC 3.2.1.23]
- 726818: beta-hexosaminidase subunit beta [K12373; EC 3.2.1.52]
- Hexo1 (725178): chitooligosaccharidolytic beta-N-acetylglucosaminidase [K12373; EC 3.2.1.52]
- 413672: hexosaminidase [K14459; EC 3.2.1.52]
- 551303: hexosaminidase [K14459; EC 3.2.1.52]
- fdl (411490): probable beta-hexosaminidase fdl isoform X1 [K20730; EC 3.2.1.52]
- alpha-Man-IIb (412838): alpha-mannosidase 2 isoform X1 [K01191; EC 3.2.1.24]
- LManII (552249): lysosomal alpha-mannosidase isoform X1 [K12311; EC 3.2.1.24]
- beta-Man (409334): beta-mannosidase [K01192; EC 3.2.1.25]
- ENGase (725194): cytosolic endo-beta-N-acetylglucosaminidase isoform X1 [K01227; EC 3.2.1.96]
- Fuca (412394): alpha-L-fucosidase isoform X1 [K01206; EC 3.2.1.51]
- 409708: glucosylceramidase-like isoform X2 [K01201; EC 3.2.1.45]
- 409709: putative glucosylceramidase 4 [K01201; EC 3.2.1.45]
